Organism: Tripterygium wilfordii
Source: MapMan bin assignment (PLAZA 5.0)

Genes assigned to this bin (7):
TWI09G0800, TWI14G1229, TWI36G0867, TWI36G1719, TWI56G1424, TWI59G0310, TWI75G0902

MapMan bin: Carbohydrate metabolism > oligosaccharide metabolism > galactinol synthase
Identifier: 3.4.1
Parent bin: Carbohydrate metabolism > oligosaccharide metabolism
